Solute transport > carrier-mediated transport (part 1 of 2)
Glycine max, MapMan bin assignment (PLAZA 5.0)

Identifier: 24.2
Parent bin: Solute transport
Child terms with annotated genes: Solute transport > carrier-mediated transport > DMT superfamily (281); Solute transport > carrier-mediated transport > OPT family (27); Solute transport > carrier-mediated transport > ZIP family (27); Solute transport > carrier-mediated transport > VIT family (22); Solute transport > carrier-mediated transport > solute transporter (MTCC) (140); Solute transport > carrier-mediated transport > maltose transporter (MEX) (2); Solute transport > carrier-mediated transport > anion channel / anion:proton antiporter (CLC) (12); Solute transport > carrier-mediated transport > nucleoside transporter (ENT) (10); Solute transport > carrier-mediated transport > phosphate transporter (PHT2) (2); Solute transport > carrier-mediated transport > glycerate:glycolate transporter (PLGG1) (4); Solute transport > carrier-mediated transport > potassium/sodium cation transporter (HKT) (4); Solute transport > carrier-mediated transport > MFS superfamily (401); Solute transport > carrier-mediated transport > manganese/calcium cation transporter (BICAT) (7); Solute transport > carrier-mediated transport > fatty acid transporter (FAX) (3); Solute transport > carrier-mediated transport > MPC pyruvate carrier complex (8); Solute transport > carrier-mediated transport > plastidial nitrite transporter (NITR2) (2); Solute transport > carrier-mediated transport > plastidial iron permease (PIC1) (2); Solute transport > carrier-mediated transport > choline transporter (CHER/CTL1) (4); Solute transport > carrier-mediated transport > APC superfamily (301); Solute transport > carrier-mediated transport > MOP superfamily (120); Solute transport > carrier-mediated transport > BART superfamily (52); Solute transport > carrier-mediated transport > TOC superfamily (74); Solute transport > carrier-mediated transport > IT superfamily (32); Solute transport > carrier-mediated transport > CPA superfamily (67); Solute transport > carrier-mediated transport > CDF superfamily (56)

Solute transport > carrier-mediated transport > DMT superfamily (281):
Glyma.01G114500 Glyma.01G154600 Glyma.01G170502 Glyma.02G174200 Glyma.03G102300 Glyma.04G066200 Glyma.04G250700 Glyma.06G197900 Glyma.07G258551 Glyma.08G076600 Glyma.08G268500 Glyma.10G187400 Glyma.11G105300 Glyma.12G156966 Glyma.14G103900 Glyma.15G013351 Glyma.15G245200 Glyma.17G091900 Glyma.17G142402 Glyma.18G187400 Glyma.18G187466 Glyma.20G082600 LOC100101869 LOC100305655 LOC100500595
LOC100527877 LOC100775625 LOC100775669 LOC100775854 LOC100776085 LOC100776215 LOC100776221 LOC100776233 LOC100776319 LOC100776428 LOC100776520 LOC100776833 LOC100777050 LOC100777622 LOC100777641 LOC100778277 LOC100778350 LOC100778544 LOC100778788 LOC100778968 LOC100779373 LOC100779531 LOC100779611 LOC100779737 LOC100779948
LOC100780052 LOC100780283 LOC100780316 LOC100780365 LOC100780925 LOC100781298 LOC100781718 LOC100781969 LOC100782136 LOC100782423 LOC100782551 LOC100782835 LOC100782949 LOC100782989 LOC100782997 LOC100783291 LOC100783337 LOC100783368 LOC100783541 LOC100783910 LOC100784246 LOC100784313 LOC100784734 LOC100785273 LOC100785614
LOC100785617 LOC100785777 LOC100786018 LOC100786326 LOC100786399 LOC100786437 LOC100786532 LOC100786535 LOC100786714 LOC100786949 LOC100787260 LOC100787351 LOC100787400 LOC100787738 LOC100787833 LOC100787839 LOC100788015 LOC100788141 LOC100788378 LOC100788961 LOC100788989 LOC100789415 LOC100789517 LOC100789540 LOC100789651
LOC100789780 LOC100790274 LOC100790386 LOC100790658 LOC100790743 LOC100790781 LOC100791591 LOC100791663 LOC100791781 LOC100791805 LOC100792013 LOC100792109 LOC100792281 LOC100792395 LOC100792641 LOC100793109 LOC100793168 LOC100793192 LOC100793306 LOC100793445 LOC100793545 LOC100793730 LOC100794172 LOC100794199 LOC100794276
LOC100794308 LOC100794336 LOC100794437 LOC100794553 LOC100795076 LOC100795244 LOC100795574 LOC100795670 LOC100795794 LOC100796097 LOC100796336 LOC100796986 LOC100797117 LOC100797956 LOC100798142 LOC100798271 LOC100798379 LOC100798686 LOC100798755 LOC100799112 LOC100799632 LOC100799756 LOC100799947 LOC100799952 LOC100800306
LOC100800562 LOC100801368 LOC100801438 LOC100801512 LOC100801814 LOC100801832 LOC100802053 LOC100802059 LOC100802349 LOC100802761 LOC100803123 LOC100803486 LOC100803495 LOC100803533 LOC100803545 LOC100803560 LOC100803670 LOC100803818 LOC100803982 LOC100804032 LOC100804175 LOC100804205 LOC100804233 LOC100804258 LOC100804347
LOC100804359 LOC100804390 LOC100804562 LOC100804563 LOC100804742 LOC100804831 LOC100804932 LOC100805326 LOC100805550 LOC100805667 LOC100805891 LOC100806247 LOC100806461 LOC100806634 LOC100806704 LOC100806765 LOC100807169 LOC100807495 LOC100807502 LOC100807866 LOC100808127 LOC100808275 LOC100808282 LOC100808480 LOC100808825
LOC100808834 LOC100809051 LOC100809182 LOC100809504 LOC100809511 LOC100809587 LOC100810120 LOC100810201 LOC100810226 LOC100810473 LOC100810649 LOC100811090 LOC100811114 LOC100811147 LOC100811613 LOC100811617 LOC100811686 LOC100811913 LOC100811984 LOC100812221 LOC100812238 LOC100812264 LOC100812331 LOC100812537 LOC100812601
LOC100812669 LOC100812860 LOC100812996 LOC100813274 LOC100813408 LOC100813464 LOC100813812 LOC100813852 LOC100813873 LOC100814056 LOC100814137 LOC100814209 LOC100814481 LOC100814597 LOC100814600 LOC100814890 LOC100814921 LOC100815055 LOC100815160 LOC100815504 LOC100816194 LOC100816384 LOC100816715 LOC100816847 LOC100817042
LOC100817349 LOC100817369 LOC100817482 LOC100817847 LOC100817995 LOC100819087 LOC100819228 LOC100819236 LOC100819280 LOC100819409 LOC100819715 LOC100819763 LOC100819773 LOC100819888 LOC100819900 LOC100820126 LOC100820218 LOC100820527 LOC100820569 LOC102659936 LOC102661182 LOC102665912 LOC102666928 LOC102668139 LOC102668993
LOC112999615 LOC113001911 LOC121173882 LOC732611 LOC732612 LOC732659

Solute transport > carrier-mediated transport > OPT family (27):
LOC100776230 LOC100777917 LOC100781469 LOC100781635 LOC100782700 LOC100785643 LOC100785973 LOC100786741 LOC100791307 LOC100791835 LOC100792167 LOC100795669 LOC100796613 LOC100797196 LOC100799897 LOC100800013 LOC100803306 LOC100806644 LOC100807763 LOC100810191 LOC100811348 LOC100814953 LOC100817739 LOC100819886 LOC100820417
LOC100820498 YSL1

Solute transport > carrier-mediated transport > ZIP family (27):
Glyma.16G060200, IRT, LOC100776614, LOC100780864, LOC100784745, LOC100784872, LOC100786061, LOC100786216, LOC100788541, LOC100789557, LOC100791239, LOC100791492, LOC100793378, LOC100794874, LOC100795511, LOC100796321, LOC100797310, LOC100799038, LOC100800396, LOC100802186, LOC100802448, LOC100805124, LOC100809426, LOC100809940, LOC100812212,
LOC100816483, LOC547695

Solute transport > carrier-mediated transport > VIT family (22):
- Glyma.01G160600
- Glyma.05G121400
- LOC100527486 (vacuolar iron transporter-like protein)
- LOC100776858 (vacuolar iron transporter 1)
- LOC100788580 (membrane protein of ER body-like protein)
- LOC100789148 (membrane protein of ER body 2)
- LOC100790996 (vacuolar iron transporter)
- LOC100791523 (vacuolar iron transporter)
- LOC100793585 (vacuolar iron transporter 1)
- LOC100800852 (membrane protein of ER body-like protein)
- LOC100802179 (vacuolar iron transporter homolog 3)
- LOC100802489 (vacuolar iron transporter)
- LOC100807991 (vacuolar iron transporter homolog 2-like)
- LOC100809524 (vacuolar iron transporter)
- LOC100810586 (vacuolar iron transporter)
- LOC100811713 (vacuolar iron transporter homolog 4)
- LOC100814227 (vacuolar iron transporter 1)
- LOC100814343 (vacuolar iron transporter homolog 4)
- LOC100815165 (vacuolar iron transporter homolog 4)
- LOC100817158 (vacuolar iron transporter homolog 4)
- LOC121175311 (vacuolar iron transporter homolog 4)
- N-21 (nodulin-21)

Solute transport > carrier-mediated transport > solute transporter (MTCC) (140):
Glyma.01G003450, Glyma.02G065801, Glyma.03G038000, Glyma.07G139000, Glyma.08G299500, Glyma.10G250900, Glyma.13G177333, Glyma.13G203600, Glyma.14G099802, Glyma.16G050000, Glyma.16G050100, Glyma.18G200367, Glyma.19G036500, LOC100301879, LOC100500213, LOC100775304, LOC100775558, LOC100775784, LOC100775805, LOC100776673, LOC100776735, LOC100777048, LOC100777341, LOC100777563, LOC100777729,
LOC100777898, LOC100778143, LOC100778501, LOC100778912, LOC100780671, LOC100781634, LOC100781796, LOC100782750, LOC100783383, LOC100783563, LOC100783588, LOC100784202, LOC100784421, LOC100784616, LOC100784834, LOC100784986, LOC100785809, LOC100785990, LOC100787304, LOC100787332, LOC100787607, LOC100787682, LOC100787733, LOC100787927, LOC100788060,
LOC100788561, LOC100788729, LOC100788974, LOC100789017, LOC100789089, LOC100789418, LOC100789858, LOC100789942, LOC100790192, LOC100790234, LOC100790672, LOC100790697, LOC100790921, LOC100791305, LOC100791467, LOC100791536, LOC100791908, LOC100792955, LOC100793257, LOC100794656, LOC100795008, LOC100795330, LOC100795558, LOC100795919, LOC100796878,
LOC100797064, LOC100797251, LOC100797365, LOC100797663, LOC100797888, LOC100798418, LOC100798870, LOC100799825, LOC100800051, LOC100800243, LOC100800530, LOC100800843, LOC100801221, LOC100801703, LOC100801749, LOC100802540, LOC100802640, LOC100802974, LOC100803094, LOC100803360, LOC100803750, LOC100803828, LOC100804257, LOC100804832, LOC100805353,
LOC100805903, LOC100807197, LOC100807301, LOC100807439, LOC100807764, LOC100807842, LOC100808194, LOC100809410, LOC100809599, LOC100809667, LOC100810035, LOC100810960, LOC100811130, LOC100812034, LOC100812056, LOC100812227, LOC100812271, LOC100813211, LOC100813634, LOC100814032, LOC100814858, LOC100815068, LOC100815087, LOC100816041, LOC100816376,
LOC100816412, LOC100816581, LOC100816623, LOC100817004, LOC100817050, LOC100818408, LOC100819173, LOC100819519, LOC100819556, LOC100820345, LOC100820456, LOC106795465, LOC112997745, LOC121174726, LOC548006

Solute transport > carrier-mediated transport > maltose transporter (MEX) (2):
- LOC100803466 (maltose excess protein 1, chloroplastic)
- LOC102668505 (maltose excess protein 1, chloroplastic)

Solute transport > carrier-mediated transport > anion channel / anion:proton antiporter (CLC) (12):
Glyma.05G077100, LOC100777170, LOC100777943, LOC100778395, LOC100787625, LOC100788620, LOC100796023, LOC100800439, LOC100809070, LOC100811908, LOC100812959, LOC100817901

Solute transport > carrier-mediated transport > nucleoside transporter (ENT) (10):
- LOC100802339 (equilibrative nucleotide transporter 1)
- LOC100819342 (equilibrative nucleotide transporter 3)
- LOC100812206 (equilibrative nucleotide transporter 8)
- LOC100793043 (equilibrative nucleotide transporter 1)
- LOC100801604 (equilibrative nucleotide transporter 3)
- LOC100798899 (equilibrative nucleotide transporter 3)
- LOC100810834 (equilibrative nucleotide transporter 8)
- Glyma.11G176311
- LOC100801056 (equilibrative nucleotide transporter 3)
- LOC100784933 (equilibrative nucleotide transporter 3)

Solute transport > carrier-mediated transport > phosphate transporter (PHT2) (2):
LOC100787349, LOC100787472

Solute transport > carrier-mediated transport > glycerate:glycolate transporter (PLGG1) (4):
LOC100818144, LOC100807656, LOC100775540, LOC100779994

Solute transport > carrier-mediated transport > potassium/sodium cation transporter (HKT) (4):
Glyma.07G130100 LOC100779582 LOC100786243 LOC100797835

Solute transport > carrier-mediated transport > MFS superfamily (401):
Glyma.02G011600 Glyma.02G224001 Glyma.02G259400 Glyma.03G042500 Glyma.03G062600 Glyma.06G004300 Glyma.06G028050 Glyma.07G146600 Glyma.08G091651 Glyma.08G343700 Glyma.08G362800 Glyma.10G203600 Glyma.10G249500 Glyma.10G296600 Glyma.11G064100 Glyma.11G224000 Glyma.12G078866 Glyma.12G078932 Glyma.14G000900 Glyma.15G061200 Glyma.15G115900 Glyma.17G096400 Glyma.18G097900 Glyma.19G050300 Glyma.19G167100
Glyma.19G185500 Glyma.20G074366 Glyma.20G174200 Glyma.20G186933 LOC100775227 LOC100775393 LOC100775487 LOC100775628 LOC100775725 LOC100775856 LOC100775892 LOC100776209 LOC100776457 LOC100776472 LOC100776592 LOC100776640 LOC100776720 LOC100776865 LOC100776982 LOC100777032 LOC100777034 LOC100777154 LOC100777241 LOC100777344 LOC100777393
LOC100777530 LOC100777631 LOC100777724 LOC100777732 LOC100778345 LOC100778352 LOC100778511 LOC100778608 LOC100778938 LOC100779289 LOC100779637 LOC100779849 LOC100780074 LOC100780094 LOC100780390 LOC100781006 LOC100781215 LOC100781251 LOC100781861 LOC100782007 LOC100782221 LOC100782391 LOC100782396 LOC100782464 LOC100782611
LOC100782849 LOC100782867 LOC100782872 LOC100782969 LOC100783066 LOC100783274 LOC100783378 LOC100783605 LOC100783916 LOC100783985 LOC100783998 LOC100784153 LOC100784337 LOC100784401 LOC100784744 LOC100784959 LOC100785028 LOC100785111 LOC100785142 LOC100785248 LOC100785359 LOC100785476 LOC100785899 LOC100785911 LOC100785992
LOC100786202 LOC100786322 LOC100786411 LOC100786465 LOC100786568 LOC100786581 LOC100786783 LOC100786855 LOC100786876 LOC100786967 LOC100786998 LOC100787001 LOC100787020 LOC100787140 LOC100787176 LOC100787263 LOC100787328 LOC100787395 LOC100787405 LOC100787428 LOC100787538 LOC100787564 LOC100787672 LOC100787705 LOC100787888
LOC100787939 LOC100788445 LOC100788636 LOC100789054 LOC100789093 LOC100789214 LOC100789302 LOC100789645 LOC100789664 LOC100789745 LOC100789917 LOC100790008 LOC100790191 LOC100790278 LOC100790450 LOC100790515 LOC100790690 LOC100790795 LOC100791180 LOC100791362 LOC100791976 LOC100792104 LOC100792264 LOC100792350 LOC100792616
LOC100792940 LOC100793185 LOC100793265 LOC100793284 LOC100793370 LOC100793493 LOC100793610 LOC100793618 LOC100793709 LOC100793860 LOC100794012 LOC100794191 LOC100794216 LOC100794260 LOC100794418 LOC100794603 LOC100794642 LOC100794669 LOC100794723 LOC100794726 LOC100794943 LOC100794967 LOC100795072 LOC100795700 LOC100795792
LOC100795929 LOC100796577 LOC100796680 LOC100796700 LOC100796714 LOC100796800 LOC100796993 LOC100797308 LOC100797555 LOC100797665 LOC100797779 LOC100798047 LOC100798102 LOC100798182 LOC100798192 LOC100798301 LOC100798776 LOC100799040 LOC100799070 LOC100799211 LOC100799378 LOC100799418 LOC100799551 LOC100799583 LOC100799596
LOC100799928 LOC100800071 LOC100800124 LOC100800237 LOC100800461 LOC100800533 LOC100800628 LOC100800763 LOC100800785 LOC100800913 LOC100801059 LOC100801060 LOC100801076 LOC100801102 LOC100801385 LOC100801621 LOC100801757 LOC100801804 LOC100801856 LOC100801999 LOC100802175 LOC100802411 LOC100802488 LOC100802561 LOC100802668
LOC100802679 LOC100802771 LOC100803054 LOC100803067 LOC100803182 LOC100803185 LOC100803196 LOC100803433 LOC100803546 LOC100803784 LOC100803894 LOC100804008 LOC100804097 LOC100804235 LOC100804532 LOC100804663 LOC100804951 LOC100805054 LOC100805115 LOC100805397 LOC100805429 LOC100805436 LOC100805613 LOC100805662 LOC100805770
LOC100805820 LOC100805871 LOC100806045 LOC100806186 LOC100806333 LOC100806856 LOC100806930 LOC100806959 LOC100807002 LOC100807308 LOC100807372 LOC100807382 LOC100807710 LOC100807780 LOC100807986 LOC100808034 LOC100808181 LOC100808276 LOC100808510 LOC100808575 LOC100808975 LOC100808992 LOC100809316 LOC100809554 LOC100809610
LOC100809657 LOC100809734 LOC100809846 LOC100809973 LOC100810232 LOC100810311 LOC100810660 LOC100810755 LOC100810831 LOC100811182 LOC100811610 LOC100811644 LOC100811857 LOC100812224 LOC100812244 LOC100812572 LOC100812608 LOC100812637 LOC100812646 LOC100812695 LOC100812722 LOC100812743 LOC100812765 LOC100812867 LOC100812906
LOC100813172 LOC100813385 LOC100813399 LOC100813422 LOC100813607 LOC100813622 LOC100813689 LOC100813789 LOC100813947 LOC100813954 LOC100814000 LOC100814170 LOC100814182 LOC100814449 LOC100814668 LOC100814771 LOC100815052 LOC100815073 LOC100815154 LOC100815188 LOC100815439 LOC100815467 LOC100815588 LOC100815977 LOC100816253
LOC100816337 LOC100816478 LOC100816561 LOC100816600 LOC100817025 LOC100817150 LOC100817162 LOC100817562 LOC100817648 LOC100817692 LOC100817702 LOC100817909 LOC100818222 LOC100818304 LOC100818415 LOC100818416 LOC100818484 LOC100818752 LOC100818957 LOC100819053 LOC100819070 LOC100819121 LOC100819182 LOC100819392 LOC100819661
LOC100819725 LOC100819779 LOC100819822 LOC100820136 LOC100820254 LOC100820396 LOC100820434 LOC100820441 LOC100820483 LOC102659718 LOC102660397 LOC102661181 LOC102661233 LOC102661358 LOC102662083 LOC102662503 LOC102669046 LOC102670061 LOC102670258 LOC102670364 LOC102670465 LOC106798051 LOC106798394 LOC112997804 LOC112998708
LOC112998780 LOC121172699 LOC121173075 LOC121173076 LOC547473 LOC732549 MST1 NRT1-3 NRT2 PHT1-1 PHT1-10 PHT1-11 PHT1-12 PHT1-13 PHT1-14 PHT1-2 PHT1-3 PHT1-4 PHT1-5 PHT1-6 PHT1-7 PHT1-8 PHT1-9 STP STP1
SUT1

Solute transport > carrier-mediated transport > manganese/calcium cation transporter (BICAT) (7):
- Glyma.11G020001
- LOC100527455 (GDT1 domain-containing protein)
- LOC100527757 (GDT1-like protein 5)
- LOC100785052 (putative Ca2+/H+ antiporter)
- LOC100785207 (GDT1-like protein 3)
- LOC100786634 (putative pentatricopeptide repeat-containing protein At3g23330-like)
